Organism: Marchantia polymorpha
Source: MapMan bin assignment (MapMan store resource 538)

Genes assigned to this bin (1):
- yp_009479704.1

MapMan bin: Cellular respiration > tricarboxylic acid cycle > succinate dehydrogenase complex > components > membrane-anchor component SDH4
Identifier: 2.3.6.1.4
Parent bin: Cellular respiration > tricarboxylic acid cycle > succinate dehydrogenase complex > components
